Protein lipoylation via exogenous pathway in Toxoplasma gondii

Class: Protein modification. Proteins placed by automatic annotation (unreviewed entries).

Sub-pathway: protein N(6)-(lipoyl)lysine from lipoate
Step 1 of 2: lipoate--protein ligase (EC 6.3.1.20). Genes: TGRH88_079780 (A0A7J6K3Y5)
  L-lysyl-[lipoyl-carrier protein] + (R)-lipoate + ATP = N(6)-[(R)-lipoyl]-L-lysyl-[lipoyl-carrier protein] + AMP + diphosphate + H(+) [RHEA:49288]
